EMBL GEMs Oceanisphaera profunda SM1222: PHAs Metabolism
Organism: Oceanisphaera profunda SM1222
14 reactions and 1 gene.
The model file names no subsystems; reactions are grouped by the subsystem or pathway that their identifiers have in BiGG, VMH, KEGG or MetaCyc, so a group may be only a fragment of its pathway.

reaction | equation | compartment | EC | gene rule | PMID
DPHAPC100 | CoA + C10:0-Medium-chain length Polyhydroxyalkanoate. -> (R)-Hydroxydecanoyl-CoA + Medium-chain length Polyhydroxyalkanoate growing. | cytosol | - | - | -
PHAPC100 | (R)-Hydroxydecanoyl-CoA + Medium-chain length Polyhydroxyalkanoate growing. -> CoA + C10:0-Medium-chain length Polyhydroxyalkanoate. | cytosol | - | WP_087034608.1 | -
PHAPC120 | (R)-3-Hydroxydodecanoyl-CoA + Medium-chain length Polyhydroxyalkanoate growing. -> CoA + C12:0-Medium-chain length Polyhydroxyalkanoate. | cytosol | - | WP_087034608.1 | -
DPHAPC120 | CoA + C12:0-Medium-chain length Polyhydroxyalkanoate. -> (R)-3-Hydroxydodecanoyl-CoA + Medium-chain length Polyhydroxyalkanoate growing. | cytosol | - | - | -
PHAPC121 | (R)-Hydroxydodecanoyl-5-en-CoA + Medium-chain length Polyhydroxyalkanoate growing. -> CoA + C12:1-Medium-chain length Polyhydroxyalkanoate. | cytosol | - | WP_087034608.1 | -
DPHAPC121 | CoA + C12:1-Medium-chain length Polyhydroxyalkanoate. -> (R)-Hydroxydodecanoyl-5-en-CoA + Medium-chain length Polyhydroxyalkanoate growing. | cytosol | - | - | -
PHAPC140 | (R)-3-hydroxytetradecanoyl-coa + Medium-chain length Polyhydroxyalkanoate growing. -> CoA + C14:0-Medium-chain length Polyhydroxyalkanoate. | cytosol | - | WP_087034608.1 | -
DPHAPC140 | CoA + C14:0-Medium-chain length Polyhydroxyalkanoate. -> (R)-3-hydroxytetradecanoyl-coa + Medium-chain length Polyhydroxyalkanoate growing. | cytosol | - | - | -
PHAPC141 | (R)-3-hydroxy-cis-myristol-7-eoyl-CoA + Medium-chain length Polyhydroxyalkanoate growing. -> CoA + C14:1-Medium-chain length Polyhydroxyalkanoate. | cytosol | - | WP_087034608.1 | -
DPHAPC141 | CoA + C14:1-Medium-chain length Polyhydroxyalkanoate. -> (R)-3-hydroxy-cis-myristol-7-eoyl-CoA + Medium-chain length Polyhydroxyalkanoate growing. | cytosol | - | - | -
PHAPC60 | (R)-Hydroxyhexanoyl-CoA + Medium-chain length Polyhydroxyalkanoate growing. -> CoA + C6:0-Medium-chain length Polyhydroxyalkanoate | cytosol | - | WP_087034608.1 | -
DPHAPC60 | CoA + C6:0-Medium-chain length Polyhydroxyalkanoate -> (R)-Hydroxyhexanoyl-CoA + Medium-chain length Polyhydroxyalkanoate growing. | cytosol | - | - | -
PHAPC80 | (R)-Hydroxyoctanoyl-CoA + Medium-chain length Polyhydroxyalkanoate growing. -> CoA + C8:0-Medium-chain length Polyhydroxyalkanoate. | cytosol | - | WP_087034608.1 | -
DPHAPC80 | CoA + C8:0-Medium-chain length Polyhydroxyalkanoate. -> (R)-Hydroxyoctanoyl-CoA + Medium-chain length Polyhydroxyalkanoate growing. | cytosol | - | - | -